DUMP biosynthesis in Wolfiporia cocos MD-104 SS10

Class: Pyrimidine metabolism. Proteins placed by automatic annotation (unreviewed entries).

Sub-pathway: dUMP from dCTP (dUTP route)
Step 2 of 2: dUTP diphosphatase (EC 3.6.1.23). Genes: WOLCODRAFT_79549 (A0A2H3IZI9), WOLCODRAFT_82514 (A0A2H3JAB2), WOLCODRAFT_49012 (A0A2H3JDZ9), WOLCODRAFT_49836 (A0A2H3JFD9), WOLCODRAFT_79430 (A0A2H3JH85), WOLCODRAFT_55630 (A0A2H3JHF7), WOLCODRAFT_71771 (A0A2H3JI38), WOLCODRAFT_85829 (A0A2H3JI42), WOLCODRAFT_48786 (A0A2H3JIF5), WOLCODRAFT_72349 (A0A2H3JJX3), WOLCODRAFT_74176 (A0A2H3JLH4), WOLCODRAFT_41479 (A0A2H3JPI9), WOLCODRAFT_85584 (A0A2H3JRL8), WOLCODRAFT_43283 (A0A2H3JRU8), WOLCODRAFT_44500 (A0A2H3JV59), WOLCODRAFT_72636 (A0A2H3JW14)
  dUTP + H2O = dUMP + diphosphate + H(+) [RHEA:10248]
